EMBL GEMs Kutzneria albida DSM 43870: Reactions with no subsystem
Organism: Kutzneria albida DSM 43870
24 reactions and 17 genes.

reaction | equation | compartment | EC | gene rule | PMID
Arsenate reductase (thioredoxin) | Arsenate + Reduced thioredoxin -> Arsenite + H2O + Oxidized thioredoxin | cytosol | 1.20.4.4 | WP_025358912.1 | -
3 hydroxyacyl CoA dehydratase  3 hydroxydodecanoyl CoA | (S)-3-Hydroxydodecanoyl-CoA <-> H2O + Trans Dodec 2 enoyl CoA | cytosol | - | WP_025358457.1 or WP_030110701.1 | -
NAD(P)H-flavin oxidoreductase | Reduced FMN + NADP+ -> FMN + H+ + NADPH | cytosol | 1.5.1.39 | WP_030108897.1 | -
3 hydroxyacyl CoA dehydrogenase  acetoacetyl CoA | Acetoacetyl-CoA + H+ + NADH <-> NAD+ + S 3 Hydroxybutyryl CoA | cytosol | - | WP_042221915.1 | -
3 hydroxyacyl CoA dehydratase  3 hydroxybutanoyl CoA | S 3 Hydroxybutyryl CoA <-> Crotonoyl-CoA + H2O | cytosol | - | WP_025358457.1 or WP_030110701.1 | -
HOPNTAL3 | 4-Hydroxy-2-oxopentanoate -> Acetaldehyde + Pyruvate | cytosol | 4.1.3.39 | WP_081789307.1 | -
Acetohydroxy acid isomeroreductase | (S)-2-Acetolactate + H+ + NADPH -> (R)-2,3-Dihydroxy-3-methylbutanoate + NADP+ | cytosol | 1.1.1.86 | WP_025360610.1 | -
3-ketoacyl-CoA thiolase | 3-Oxohexanoyl-CoA + CoA -> Acetyl-CoA + Butanoyl-CoA | cytosol | 2.3.1.9 | WP_025354470.1 or WP_025355482.1 or WP_025361815.1 | -
Hydroxymethylglutaryl CoA synthase (ir) | Acetoacetyl-CoA + Acetyl-CoA + H2O -> CoA + H+ + Hydroxymethylglutaryl CoA | cytosol | 2.3.3.10 | - | -
3-ketoacyl-CoA thiolase | 3-Oxooctanoyl-CoA + CoA -> Acetyl-CoA + Hexanoyl-CoA (n-C6:0CoA) | cytosol | 2.3.1.9 | WP_025354470.1 or WP_025355482.1 or WP_025361815.1 | -
3-ketoacyl-CoA thiolase | 3-Oxodecanoyl-CoA + CoA -> Acetyl-CoA + Octanoyl-CoA (n-C8:0CoA) | cytosol | 2.3.1.9 | WP_025354470.1 or WP_025355482.1 or WP_025361815.1 | -
3-ketoacyl-CoA thiolase | 3-Oxododecanoyl-CoA + CoA -> Acetyl-CoA + Decanoyl-CoA (n-C10:0CoA) | cytosol | 2.3.1.9 | WP_025354470.1 or WP_025355482.1 or WP_025361815.1 | -
3-ketoacyl-CoA thiolase | 3-Oxotetradecanoyl-CoA + CoA -> Acetyl-CoA + Dodecanoyl-CoA (n-C12:0CoA) | cytosol | 2.3.1.9 | WP_025354470.1 or WP_025355482.1 or WP_025361815.1 | -
3-ketoacyl-CoA thiolase | 3-Oxohexadecanoyl-CoA + CoA -> Acetyl-CoA + Tetradecanoyl-CoA (n-C14:0CoA) | cytosol | 2.3.1.9 | WP_025354470.1 or WP_025355482.1 or WP_025361815.1 | -
Nicotinate phosphoribosyltransferase | Nicotinate D-ribonucleotide + Diphosphate <-> H+ + Nicotinate + 5-Phospho-alpha-D-ribose 1-diphosphate | cytosol | - | - | -
NADH oxidase | H+ + NADH + O2 -> Hydrogen peroxide + NAD+ | cytosol | 1.6.3.3 | WP_025353820.1 and WP_025353890.1 | -
Phosphoglycerate mutase | 3-Phospho-D-glycerate <-> D-Glycerate 2-phosphate | cytosol | 5.4.2.12 | WP_025354357.1 or WP_025356021.1 | -
PPGKr | D-Glucose 6-phosphate + H2O -> D-Glucose + Phosphate | cytosol | 3.1.3.9 | WP_025360069.1 | -
Phosphonate hydrogenase (periplasm) | H2O + Phosphonate -> H2 + Phosphate | periplasm | - | WP_025358456.1 | -
SCYSSL | 2 Reduced glutathione + S-Sulfo-L-cysteine <-> L-Cysteine + Oxidized glutathione + H+ + Sulfite | cytosol | - | - | -
Biomass reaction | 0.000215957 10-Formyltetrahydrofolate + 0.497466 L-Alanine + 0.000215957 S-Adenosyl-L-methionine + 0.286451 L-Arginine + 0.233442 L-Asparagine + 0.233442 L-Aspartate + 52.4155 ATP + 0.00504062 Calcium + 0.00504062 Chloride + 0.000557809 CoA + 9.68419e-05 Co2+ + 0.129292 CTP + 0.000686609 Cu2+ + 0.0886878 L-Cysteine + 0.0253397 DATP + 0.0261638 DCTP + 0.0261638 DGTP + 0.0253397 DTTP + 0.000215957 FAD + 0.00650293 Fe2+ + 0.00756142 Fe3+ + 0.254849 L-Glutamine + 0.254849 L-Glutamate + 0.59329 Glycine + 0.208303 GTP + 47.0666 H2O + 0.0917461 L-Histidine + 0.281354 L-Isoleucine + 0.189029 Potassium + 0.436303 L-Leucine + 0.332324 L-Lysine + 0.148832 L-Methionine + 0.00840103 Magnesium + 0.000215957 5,10-Methylenetetrahydrofolate + 0.000669178 Mn2+ + 9.68419e-05 Menaquinol 8 + 0.00177318 NAD+ + 0.000432883 NADP+ + 0.179414 L-Phenylalanine + 0.214074 L-Proline + 0.000215957 Pyridoxal 5'-phosphate + 0.000215957 Riboflavin + 0.208977 L-Serine + 0.004201 Sulfate + 0.000215957 5,6,7,8-Tetrahydrofolate + 0.000215957 Thiamine diphosphate + 0.245675 L-Threonine + 0.0550478 L-Tryptophan + 0.133541 L-Tyrosine + 0.0968419 Undecaprenyl-diphospho-N-acetylmuramoyl-(N-acetylglucosamine)-L-ala-D-glu-meso-2,6-diaminopimeloyl-D-ala-D-ala + 0.139553 UTP + 0.409798 L-Valine + 0.000330231 Zinc -> 52.2462 ADP + 52.2462 H+ + 52.242 Phosphate + 0.749462 Diphosphate | cytosol | - | - | -
Cystathionine g lyase | H2O + L Cystathionine -> 2-Oxobutanoate + L-Cysteine + Ammonium | cytosol | - | WP_042220756.1 | -
Cystathionine b lyase | H2O + L Cystathionine -> L-Homocysteine + Ammonium + Pyruvate | cytosol | - | WP_042220756.1 | -
Cystathionine b synthase | L-Homocysteine + L-Serine -> H2O + L Cystathionine | cytosol | - | - | -